Glutathione metabolism in Marinomonas ushuaiensis DSM 15871

Class: Sulfur metabolism. Proteins placed by automatic annotation (unreviewed entries).

Member: glutathione gamma-glutamate hydrolase (EC 3.4.19.13); gamma-glutamyltransferase (EC 2.3.2.2). Genes: MUS1_04255 (X7E1V5)
  an S-substituted glutathione + H2O = an S-substituted L-cysteinylglycine + L-glutamate [RHEA:59468]
  an N-terminal (5-L-glutamyl)-[peptide] + an alpha-amino acid = 5-L-glutamyl amino acid + an N-terminal L-alpha-aminoacyl-[peptide] [RHEA:23904]
  glutathione + H2O = L-cysteinylglycine + L-glutamate [RHEA:28807]
